KDO(2)-lipid A biosynthesis in Basilea psittacipulmonis DSM 24701

Class: Glycolipid biosynthesis. Proteins placed by automatic annotation (unreviewed entries).

Other members. Genes: acpP (IX83_08020, A0A077DJL9)
